# Tyrosine metabolism - Microbacterium rhizosphaerae
KEGG pathway mrg00350
Organism: Microbacterium rhizosphaerae (Prokaryotes > Bacteria > Actinomycetota > Microbacterium)
Projected from a reference pathway through KEGG orthologs, so not all of it need apply to this organism.
Class: Metabolism > Amino acid metabolism

[Reactions]
- L-Tyrosine <=> 3-(4-Hydroxyphenyl)pyruvate. L-Tyrosine + 2-Oxoglutarate <=> 3-(4-Hydroxyphenyl)pyruvate + L-Glutamate (R00734, EC 2.6.1.1, 2.6.1.9). Catalysed by aspartate aminotransferase: SM116_14940; histidinol-phosphate aminotransferase: SM116_01750, SM116_07080.
- 2-Hydroxy-5-carboxymethylmuconate semialdehyde <=> 5-Carboxymethyl-2-hydroxymuconate. 2-Hydroxy-5-carboxymethylmuconate semialdehyde + NAD+ + H2O <=> 5-Carboxymethyl-2-hydroxymuconate + NADH + H+ (R04418, EC 1.1.1.312, 1.2.1.60). Catalysed by 5-carboxymethyl-2-hydroxymuconic-semialdehyde dehydrogenase: hpaE (SM116_05170); 2-hydroxy-4-carboxymuconate semialdehyde hemiacetal dehydrogenase: SM116_16190.
- Tyramine => 4-Hydroxyphenylacetaldehyde. Tyramine + H2O + Oxygen <=> 4-Hydroxyphenylacetaldehyde + Ammonia + Hydrogen peroxide (R02382, EC 1.4.3.21). Catalysed by primary-amine oxidase: SM116_05425, SM116_12530, SM116_15035.
- 2-Hydroxy-5-carboxymethylmuconate semialdehyde <=> 5-Carboxymethyl-2-hydroxymuconate. 2-Hydroxy-5-carboxymethylmuconate semialdehyde + NADP+ + H2O <=> 5-Carboxymethyl-2-hydroxymuconate + NADPH + H+ (R04419, EC 1.1.1.312). Catalysed by 2-hydroxy-4-carboxymuconate semialdehyde hemiacetal dehydrogenase: SM116_16190.
- 2-Hydroxyhepta-2,4-dienedioate => 2,4-Dihydroxyhept-2-enedioate. 2-Hydroxyhepta-2,4-dienedioate + H2O <=> 2,4-Dihydroxyhept-2-enedioate (R06897, EC 4.2.1.-). Catalysed by 2-oxo-hept-3-ene-1,7-dioate hydratase: SM116_05160.
- 2,4-Dihydroxyhept-2-enedioate => Succinate semialdehyde. Succinate semialdehyde + Pyruvate <=> 2,4-Dihydroxyhept-2-enedioate (R01647, EC 4.1.2.52). Catalysed by 4-hydroxy-2-oxoheptanedioate aldolase: SM116_05155.
- Succinate semialdehyde => Succinate. Succinate semialdehyde + NAD+ + H2O <=> Succinate + NADH + H+ (R00713, EC 1.2.1.16). Catalysed by succinate-semialdehyde dehydrogenase / glutarate-semialdehyde dehydrogenase: SM116_06825, SM116_14875, SM116_14880, SM116_17625.
- Succinate semialdehyde => Succinate. Succinate semialdehyde + NADP+ + H2O <=> Succinate + NADPH + H+ (R00714, EC 1.2.1.16, 1.2.1.79). Catalysed by succinate-semialdehyde dehydrogenase / glutarate-semialdehyde dehydrogenase: SM116_06825, SM116_14875, SM116_14880, SM116_17625.
- 2-Oxohept-3-enedioate => 2,4-Dihydroxyhept-2-enedioate. 2-Oxohept-3-enedioate + H2O <=> 2,4-Dihydroxyhept-2-enedioate (R04132, EC 4.2.1.-). Catalysed by 2-oxo-hept-3-ene-1,7-dioate hydratase: SM116_05160.
- Dopamine => 3,4-Dihydroxyphenylacetaldehyde. Dopamine + H2O + Oxygen <=> 3,4-Dihydroxyphenylacetaldehyde + Ammonia + Hydrogen peroxide (R04300, EC 1.4.3.21). Catalysed by primary-amine oxidase: SM116_05425, SM116_12530, SM116_15035.
- 3,4-Dihydroxyphenylethyleneglycol <=> 3,4-Dihydroxymandelaldehyde. 3,4-Dihydroxyphenylethyleneglycol + NAD+ <=> 3,4-Dihydroxymandelaldehyde + NADH + H+ (R04880, EC 1.1.1.1). Catalysed by alcohol dehydrogenase: SM116_04975; alcohol dehydrogenase, propanol-preferring: SM116_10810.
